# melanoma pathway

Organism: Mus musculus
Source: Rat Genome Database Pathway Ontology annotations
Evidence codes: IEA electronic annotation

Melanoma is a form of skin cancer which, despite being less common than other forms of skin malignancies, can be dangerous if not detected earlier, and accounts for the highest percentage of skin cancer related deaths. Oncogenic Nras and other mutations in downstream pathways appear to be associated with it.

Genes annotated directly: IEA from KEGG (71):
- Akt1 (Akt serine/threonine kinase 1)
- Akt2 (Akt serine/threonine kinase 2)
- Akt3 (Akt serine/threonine kinase 3)
- Araf (Araf proto-oncogene, serine/threonine kinase)
- Bad (BCL2-associated agonist of cell death)
- Braf (B-Raf proto-oncogene, serine/threonine kinase)
- Ccnd1 (cyclin D1)
- Cdh1 (cadherin 1)
- Cdk4 (cyclin dependent kinase 4)
- Cdk6 (cyclin dependent kinase 6)
- Cdkn1a (cyclin dependent kinase inhibitor 1A)
- Cdkn2a (cyclin dependent kinase inhibitor 2A)
- E2f1 (E2F transcription factor 1)
- E2f2 (E2F transcription factor 2)
- E2f3 (E2F transcription factor 3)
- Egf (epidermal growth factor)
- Egfr (epidermal growth factor receptor)
- Fgf1 (fibroblast growth factor 1)
- Fgf10 (fibroblast growth factor 10)
- Fgf11 (fibroblast growth factor 11)
- Fgf12 (fibroblast growth factor 12)
- Fgf13 (fibroblast growth factor 13)
- Fgf14 (fibroblast growth factor 14)
- Fgf15 (fibroblast growth factor 15)
- Fgf16 (fibroblast growth factor 16)
- Fgf17 (fibroblast growth factor 17)
- Fgf18 (fibroblast growth factor 18)
- Fgf2 (fibroblast growth factor 2)
- Fgf20 (fibroblast growth factor 20)
- Fgf21 (fibroblast growth factor 21)
- Fgf22 (fibroblast growth factor 22)
- Fgf23 (fibroblast growth factor 23)
- Fgf3 (fibroblast growth factor 3)
- Fgf4 (fibroblast growth factor 4)
- Fgf5 (fibroblast growth factor 5)
- Fgf6 (fibroblast growth factor 6)
- Fgf7 (fibroblast growth factor 7)
- Fgf8 (fibroblast growth factor 8)
- Fgf9 (fibroblast growth factor 9)
- Fgfr1 (fibroblast growth factor receptor 1)
- Hgf (hepatocyte growth factor)
- Hras (Hras proto-oncogene, GTPase)
- Igf1 (insulin-like growth factor 1)
- Igf1r (insulin-like growth factor I receptor)
- Kras (Kras proto-oncogene, GTPase)
- Map2k1 (mitogen-activated protein kinase kinase 1)
- Map2k2 (mitogen-activated protein kinase kinase 2)
- Mapk1 (mitogen-activated protein kinase 1)
- Mapk3 (mitogen-activated protein kinase 3)
- Mdm2 (MDM2 proto-oncogene)
- Met (met proto-oncogene, receptor tyrosine kinase)
- Mitf (melanogenesis associated transcription factor)
- Nras (Nras proto-oncogene, GTPase)
- Pdgfa (platelet derived growth factor, alpha)
- Pdgfb (platelet derived growth factor subunit B)
- Pdgfc (platelet-derived growth factor, C polypeptide)
- Pdgfd (platelet-derived growth factor, D polypeptide)
- Pdgfra (platelet derived growth factor receptor, alpha polypeptide)
- Pdgfrb (platelet derived growth factor receptor, beta polypeptide)
- Pik3ca (phosphatidylinositol-4,5-bisphosphate 3-kinase catalytic subunit alpha)
- Pik3cb (phosphatidylinositol-4,5-bisphosphate 3-kinase catalytic subunit beta)
- Pik3cd (phosphatidylinositol-4,5-bisphosphate 3-kinase catalytic subunit delta)
- Pik3cg (phosphatidylinositol-4,5-bisphosphate 3-kinase catalytic subunit gamma)
- Pik3r1 (phosphoinositide-3-kinase regulatory subunit 1)
- Pik3r2 (phosphoinositide-3-kinase regulatory subunit 2)
- Pik3r3 (phosphoinositide-3-kinase regulatory subunit 3)
- Pik3r5 (phosphoinositide-3-kinase regulatory subunit 5)
- Pten (phosphatase and tensin homolog)
- Raf1 (Raf1 proto-oncogene, serine/threonine kinase)
- Rb1 (RB transcriptional corepressor 1)
- Trp53 (transformation related protein 53)

Identifier: PW:0001021
Synonyms: malignant melanoma pathway; nevocarcinoma pathway
Parent terms: is a skin cancer pathway
